7-cyano-7-deazaguanine biosynthesis in Streptomyces bauhiniae

Class: Purine metabolism. Proteins placed by automatic annotation (unreviewed entries).

Member: 6-carboxytetrahydropterin synthase (EC 4.1.2.50). Genes: E5083_14445 (A0A4Z1D3F8)
  7,8-dihydroneopterin 3'-triphosphate + H2O = 6-carboxy-5,6,7,8-tetrahydropterin + triphosphate + acetaldehyde + 2 H(+) [RHEA:27966]
